Energy Metabolism in Methyloversatilis discipulorum FAM1
Subsystem of EMBL GEMs Methyloversatilis discipulorum FAM1, a genome-scale metabolic model of Methyloversatilis discipulorum FAM1. It holds 3 reactions and 5 genes.
The model file names no subsystems; reactions are grouped by the subsystem or pathway that their identifiers have in BiGG, VMH, KEGG or MetaCyc, so a group may be only a fragment of its pathway.

reaction | equation | compartment | EC | gene rule | PMID
Hydrogenase (menaquinone8: 2 protons) | 2 H+ [cytosol] + H2 [cytosol] + Menaquinone 8 [cytosol] → Menaquinol 8 [cytosol] + 2 H+ [extracellular space] | several | - | cybH [WP_019916027_1] and METFAM1_RS0114270 [WP_019916029_1] and METFAM1_RS0114275 [WP_019916030_1] | -
NADH dehydrogenase | 3 H+ [cytosol] + NADH [cytosol] + Ubiquinone [cytosol] → NAD+ [cytosol] + 2 H+ [extracellular space] + Ubiquinol [cytosol] | several | - | nuoF [WP_019917527_1] | -
Succinate dehydrogenase cytochrome b | FADH2 + Ubiquinone → FAD + Ubiquinol | cytosol | - | METFAM1_RS0109565 [WP_019919389_1] | -